One subsystem of EMBL GEMs Psychroflexus halocasei DSM 23581, a genome-scale metabolic model of Psychroflexus halocasei DSM 23581: 7 reactions and 8 genes.
The model file names no subsystems; reactions are grouped by the subsystem or pathway that their identifiers have in BiGG, VMH, KEGG or MetaCyc, so a group may be only a fragment of its pathway.

- L-Alanine <-> D-Alanine in the cytosol. Alanine racemase (EC 5.1.1.1), encoded by WP_093238646.1.
- 2-Oxoglutarate + L-Alanine <-> L-Glutamate + Pyruvate in the cytosol. L-alanine transaminase (EC 2.6.1.2), encoded by WP_093241953.1.
- 2-Oxoglutarate + L-Aspartate <-> L-Glutamate + Oxaloacetate in the cytosol. Aspartate transaminase (EC 2.6.1.1), encoded by WP_093241953.1 or WP_093244006.1.
- L-Asparagine + H2O -> L-Aspartate + Ammonium in the periplasm. L-asparaginase (EC 3.5.1.38), encoded by WP_093237964.1 or WP_093242404.1.
- L-Asparagine + H2O -> L-Aspartate + Ammonium in the cytosol. L-asparaginase (EC 3.5.1.38), encoded by WP_093237964.1 or WP_093242404.1 or WP_093245532.1.
- L-Aspartate + ATP + Ammonium -> AMP + L-Asparagine + H+ + Diphosphate in the cytosol. Asparagine synthetase (EC 6.3.1.1), encoded by WP_093238921.1 or WP_093242404.1.
- L-Aspartate -> Fumarate + Ammonium in the cytosol. L-aspartase (EC 4.3.1.1), encoded by WP_093242409.1.

Genes: WP_093238646.1, WP_093241953.1, WP_093237964.1, WP_093242404.1, WP_093245532.1, WP_093238921.1, WP_093242409.1, WP_093244006.1

Subsystem: Alanine and Aspartate Metabolism